Medtr0003s0590 targets
Medicago truncatula, PlantRegMap

Method: promoter motif matches that lie in conserved elements or pass the FunTFBS conservation filter

Targets with a functional binding site (FunTFBS) (12):
Medtr1g018320, Medtr1g007370, Medtr5g007870, Medtr4g098660, Medtr6g007160, Medtr2g461730, Medtr4g036465, Medtr7g109750, Medtr7g498260, Medtr8g021030, Medtr2g059060, Medtr6g015270

Targets with a motif in a conserved element (84):
Medtr8g007000, Medtr3g081210, Medtr8g033100, Medtr7g091020, Medtr3g079320, Medtr2g011520, Medtr3g113930, Medtr8g058580, Medtr6g044430, Medtr8g442650, Medtr7g018370, Medtr1g016250, Medtr3g064687, Medtr6g478000, Medtr7g081380, Medtr2g017610, Medtr6g090000, Medtr3g035815, Medtr5g042920, Medtr2g021310, Medtr2g059590, Medtr8g066260, Medtr3g071690, Medtr5g064760, Medtr3g465070,
Medtr2g008370, Medtr8g007545, Medtr1g011400, Medtr7g096620, Medtr1g040370, Medtr1g023710, Medtr1g116020, Medtr4g050850, Medtr4g051370, Medtr3g068090, Medtr4g089110, Medtr7g046960, Medtr4g109300, Medtr8g031510, Medtr1g032630, Medtr1g492700, Medtr1g017140, Medtr0316s0010, Medtr5g034040, Medtr7g075870, Medtr4g020620, Medtr6g016860, Medtr3g110750, Medtr7g027663, Medtr4g078810,
Medtr4g010210, Medtr5g096470, Medtr0002s0380, Medtr5g074550, Medtr1g090763, Medtr1g100315, Medtr8g028680, Medtr2g007870, Medtr2g008380, Medtr8g103450, Medtr7g039490, Medtr3g099620, Medtr4g062190, Medtr4g105090, Medtr2g087540, Medtr5g026260, Medtr1g105305, Medtr2g450080, Medtr1g096260, Medtr2g087530, Medtr5g032150, Medtr1g021885, Medtr3g094190, Medtr2g013370, Medtr7g050690,
Medtr2g014250, Medtr4g114105, Medtr1g101010, Medtr3g018970, Medtr1g044095, Medtr2g016320, Medtr6g044440, Medtr4g034690, Medtr2g090875
